# Longevity regulating pathway - worm - Trichinella spiralis
KEGG pathway tsp04212
Organism: Trichinella spiralis (Eukaryotes > Animals > other Ecdysozoa > Nematodes)
The steps and any description are KEGG's general ones. This genome's genes are matched to them by orthology.
Class: Organismal Systems > Aging

[Interactions and regulation (reference wiring, genes placed by orthology)]
  Tsp_05770 [JNK] activates Tsp_10373 [FOXO3] by phosphorylation.
  Tsp_10373 [FOXO3] induces expression of Tsp_12552 [SOD2]/Tsp_01933 [SOD2] and Tsp_06937 [katE]/Tsp_06941 [katE].
  Phosphatidylinositol-3,4,5-trisphosphate activates Tsp_02503 [AKT].
  Tsp_02503 [AKT] inhibits Tsp_10373 [FOXO3] by phosphorylation.
  Tsp_07421 [SIRT1] inhibits Tsp_06154 [HCFC2].
  Tsp_06154 [HCFC2] inhibits Tsp_10373 [FOXO3].
  Tsp_02930 [SMEK] activates Tsp_10373 [FOXO3].
  Tsp_04731 [MTOR] activates Tsp_06286 [RPS6KB] by phosphorylation.
  Tsp_04731 [MTOR] indirectly inhibits Tsp_10373 [FOXO3].
  Olaparib (JAN/USAN/INN) inhibits Tsp_07629 [PARP1].
  Tsp_07629 [PARP1] inhibits NAD+.
  NAD+ activates Tsp_07421 [SIRT1].
  Veliparib (JAN/USAN/INN) inhibits Tsp_07629 [PARP1].
  Superoxide indirectly activates Tsp_10373 [FOXO3].
  Tsp_06956 [DVE1] induces expression of Tsp_06221 [dnaK] and Tsp_11646 [groEL].

[Genes]
  Tsp_05770: stress-activated protein kinase JNK [K04440; EC 2.7.11.24]
  Tsp_03690: putative PH domain protein [K16172]
  Tsp_07635: phosphatidylinositol-3,4,5-trisphosphate 3-phosphatase PTEN [K01110; EC 3.1.3.16, 3.1.3.48, 3.1.3.67]
  Tsp_02503: RAC-beta serine/threonine-protein kinase A [K04456; EC 2.7.11.1]
  Tsp_10373: putative fork head domain protein [K09408]
  Tsp_07421: NAD-dependent deacetylase SIR2-like protein [K11411; EC 2.3.1.286]
  Tsp_06154: putative fibronectin type III domain protein [K27390]
  Tsp_02930: SMEK protein [K17491]
  Tsp_12552: superoxide dismutase [K04564; EC 1.15.1.1]
  Tsp_01933: superoxide dismutase [K04564; EC 1.15.1.1]
  Tsp_06937: putative peroxisomal catalase 1 [K03781; EC 1.11.1.6]
  Tsp_06941: putative catalase [K03781; EC 1.11.1.6]
  Tsp_06577: hypothetical protein [K19765]
  Tsp_03128: mitogen-activated protein kinase 14a [K04441; EC 2.7.11.24]
  Tsp_07922: glutamate--cysteine ligase protein [K11204; EC 6.3.2.2]
  Tsp_04731: putative FATC domain protein [K07203; EC 2.7.11.1]
  Tsp_06286: ribosomal protein S6 kinase beta-1 [K04688; EC 2.7.11.1]
  Tsp_02024: putative kinase domain protein [K08269; EC 2.7.11.1]
  Tsp_02608: 14-3-3 protein zeta [K16197]
  Tsp_07629: poly [ADP-ribose] polymerase [K24070; EC 2.4.2.30]
  Tsp_06956: putative homeobox domain protein [K19774]
  Tsp_06221: chaperone protein DnaK [K04043]
  Tsp_11646: putative chaperonin GroL [K04077; EC 5.6.1.7]
